Wnt signaling, canonical pathway
Pan paniscus, Rat Genome Database Pathway Ontology annotations

The Wnt signaling pathway is involved in many developmental processes. In the conventional or canonical Wnt pathway, beta-catenin is a central component required for the transcriptional control of Wnt signaling target genes.

Identifier: PW:0000201
Parent terms: is a Wnt signaling pathway
Child terms with annotated genes: altered Wnt signaling, canonical pathway (8)
Evidence codes: ISO sequence orthology

Genes annotated directly (63):
- WNT10A (Wnt family member 10A): ISO PMID:18765832
- WNT3A (Wnt family member 3A): ISO from PID; ISO PMID:15789446; ISO PMID:18765832
- WNT8B (Wnt family member 8B): ISO PMID:18765832
- SOSTDC1 (sclerostin domain containing 1): ISO PMID:23085770
- AXIN1 (axin 1): ISO from PID; ISO PMID:18432252
- GSK3B (glycogen synthase kinase 3 beta): ISO from PID; ISO PMID:16478782; ISO PMID:18432252
- APC (APC regulator of Wnt signaling pathway): ISO from PID; ISO PMID:18432252
- PORCN (porcupine O-acyltransferase): ISO PMID:23439944
- LGR4 (leucine rich repeat containing G protein-coupled receptor 4): ISO PMID:23085770
- AXIN2 (axin 2): ISO PMID:18432252
- WLS (Wnt ligand secretion mediator): ISO PMID:23439944
- TCF7L2 (transcription factor 7 like 2): ISO PMID:10528152
- WNT3 (Wnt family member 3): ISO PMID:18765832
- WNT2B (Wnt family member 2B): ISO PMID:18765832
- TCF7 (transcription factor 7): ISO PMID:10528152
- LGR5 (leucine rich repeat containing G protein-coupled receptor 5): ISO PMID:23085770
- CSNK1A1 (casein kinase 1 alpha 1): ISO PMID:18432252
- WNT5A (Wnt family member 5A): ISO PMID:18765832
- DVL1 (dishevelled segment polarity protein 1): ISO from PID; ISO PMID:16478782
- RSPO3 (R-spondin 3): ISO PMID:23151663
- WNT9A (Wnt family member 9A): ISO PMID:16818445; ISO PMID:18765832
- WNT5B (Wnt family member 5B): ISO PMID:18765832
- WNT4 (Wnt family member 4): ISO PMID:18765832
- RSPO1 (R-spondin 1): ISO PMID:23151663
- RNF43 (ring finger protein 43): ISO PMID:23151663
- WNT1 (Wnt family member 1): ISO PMID:18765832
- RSPO4 (R-spondin 4): ISO PMID:23151663
- LRP6 (LDL receptor related protein 6): ISO from PID; ISO PMID:18432252
- CTNNB1 (catenin beta 1): ISO from PID; ISO PMID:16478782; ISO PMID:18432252
- DKK4 (dickkopf Wnt signaling pathway inhibitor 4): ISO PMID:17143291
- ZNRF3 (zinc and ring finger 3): ISO PMID:23151663
- CSNK1G1 (casein kinase 1 gamma 1): ISO from PID; ISO PMID:18432252
- SFRP5 (secreted frizzled related protein 5): ISO PMID:23085770
- SMARCA4 (SWI/SNF related BAF chromatin remodeling complex subunit ATPase 4): ISO PMID:16793760
- CREBBP (CREB binding lysine acetyltransferase): ISO PMID:16793760
- LEF1 (lymphoid enhancer binding factor 1): ISO PMID:10528152; ISO PMID:18432252
- WNT11 (Wnt family member 11): ISO PMID:18765832
- TCF7L1 (transcription factor 7 like 1): ISO PMID:10528152
- KREMEN1 (kringle containing transmembrane protein 1): ISO PMID:17143291
- FZD10 (frizzled class receptor 10): ISO PMID:15923619
- SFRP4 (secreted frizzled related protein 4): ISO PMID:23085770
- FRZB (frizzled related protein): ISO PMID:23085770
- DKK2 (dickkopf Wnt signaling pathway inhibitor 2): ISO PMID:17143291
- SFRP2 (secreted frizzled related protein 2): ISO PMID:23085770
- WNT2 (Wnt family member 2): ISO PMID:18765832
- WNT10B (Wnt family member 10B): ISO PMID:16477437
- WNT7B (Wnt family member 7B): ISO PMID:15923619; ISO PMID:16164600; ISO PMID:18765832
- NDP (norrin cystine knot growth factor NDP): ISO PMID:23085770
- WNT8A (Wnt family member 8A): ISO PMID:18765832
- BTRC (beta-transducin repeat containing E3 ubiquitin protein ligase): ISO PMID:18432252
- SFRP1 (secreted frizzled related protein 1): ISO PMID:23085770
- WNT6 (Wnt family member 6): ISO PMID:18765832
- RSPO2 (R-spondin 2): ISO PMID:23151663
- KREMEN2 (kringle containing transmembrane protein 2): ISO PMID:17143291
- LRP5 (LDL receptor related protein 5): ISO PMID:15923619; ISO PMID:18432252
- WNT9B (Wnt family member 9B): ISO PMID:18765832
- WNT7A (Wnt family member 7A): ISO PMID:16164600; ISO PMID:18765832
- WNT16 (Wnt family member 16): ISO PMID:18765832
- TSC2 (TSC complex subunit 2): ISO PMID:12511557
- SOST (sclerostin): ISO PMID:23085770
- FZD1 (frizzled class receptor 1): ISO PMID:15923619
- WIF1 (Wnt inhibitory factor 1): ISO PMID:18432252
- DKK1 (dickkopf Wnt signaling pathway inhibitor 1): ISO PMID:17143291

Genes annotated directly: ISO from PID (12):
- CAV1 (caveolin 1)
- CUL3 (cullin 3)
- DVL2 (dishevelled segment polarity protein 2)
- DVL3 (dishevelled segment polarity protein 3)
- FZD5 (frizzled class receptor 5)
- GSK3A (glycogen synthase kinase 3 alpha)
- KLHL12 (kelch like family member 12)
- NKD2 (NKD inhibitor of Wnt signaling pathway 2)
- PI4K2A (phosphatidylinositol 4-kinase type 2 alpha)
- PIP5K1B (phosphatidylinositol-4-phosphate 5-kinase type 1 beta)
- PPP2R5A (protein phosphatase 2 regulatory subunit B'alpha)
- RANBP3 (RAN binding protein 3)

Further genes annotated to more specific terms (1):
- MAP3K1 (mitogen-activated protein kinase kinase kinase 1)
